A KEGG organism pathway
Organism: Candidatus Profftia lariciata (Prokaryotes > Bacteria > Enterobacteria > Profftia)
Projected from a reference pathway through KEGG orthologs, so not all of it need apply to this organism.

## Interactions and regulation (reference wiring, genes placed by orthology)
  beta-Lactam antibiotics inhibits mrdA and ftsI.
  beta-Lactam antibiotics indirectly activates mppA group (mppA, oppB, oppC, oppD, btuD).

## Genes
  mppA (GII40_00533): Periplasmic murein peptide-binding protein [K15580]
  oppB (GII40_00396): Oligopeptide transport system permease protein OppB [K15581]
  oppC (GII40_00395): Oligopeptide transport system permease protein OppC [K15582]
  oppD (GII40_00394): Oligopeptide transport ATP-binding protein OppD [K15583]
  btuD (GII40_00393): Vitamin B12 import ATP-binding protein BtuD [K10823]
  mrdA (GII40_00413): Peptidoglycan D,D-transpeptidase MrdA [K05515; EC 3.4.16.4]
  ftsI (GII40_00168): Peptidoglycan D,D-transpeptidase FtsI [K03587; EC 3.4.16.4]

The pathway described above: beta-Lactam resistance - Candidatus Profftia lariciata
KEGG pathway plar01501
Class: Human Diseases > Drug resistance: antimicrobial
